L-phenylalanine degradation in Cydia pomonella

Class: Amino-acid degradation. Proteins placed by automatic annotation (unreviewed entries).

Sub-pathway: acetoacetate and fumarate from L-phenylalanine
Step 5 of 6: maleylacetoacetate isomerase (EC 5.2.1.2); glutathione transferase (EC 2.5.1.18). Genes: A0A1W6I4L4
  4-maleylacetoacetate = 4-fumarylacetoacetate [RHEA:14817]
  RX + glutathione = an S-substituted glutathione + a halide anion + H(+) [RHEA:16437]
